Organism: Halocalculus aciditolerans. Proteins placed by automatic annotation (unreviewed entries).

Sub-pathway: UMP from uracil
Step 1 of 1: uracil phosphoribosyltransferase (EC 2.4.2.9). Genes: upp (GCM10009039_02730, A0A830FHJ2)
  UMP + diphosphate = 5-phospho-alpha-D-ribose 1-diphosphate + uracil [RHEA:13017]

Sub-pathway: UMP from uridine
Step 1 of 1: uridine/cytidine kinase (EC 2.7.1.48). Genes: udk (GCM10009039_10220, A0A830F4E3)
  cytidine + ATP = CMP + ADP + H(+) [RHEA:24674]
  uridine + ATP = UMP + ADP + H(+) [RHEA:16825]

Pathway: UMP biosynthesis via salvage pathway (pyrimidine metabolism) in Halocalculus aciditolerans.
